RNA processing > pre-mRNA splicing > U2-type-intron-specific major spliceosome > U1 small nuclear ribonucleoprotein particle (snRNP) > protein factor (U1-70K)
Citrus clementina, MapMan bin assignment (PLAZA 5.0)

Identifier: 16.2.1.1.1
Parent bin: RNA processing > pre-mRNA splicing > U2-type-intron-specific major spliceosome > U1 small nuclear ribonucleoprotein particle (snRNP)

Genes assigned to this bin (1):
- LOC18037101 (U1 small nuclear ribonucleoprotein 70 kDa)
